Organism: Zea mays CML52
Source: MaizeGDB_E2P2_CML52 E2P2 pathway table (computationally predicted pathway/genome database)

Reactions in order:
1. S-adenosyl-L-methionine => 3 H+ + L-nicotianamine + 3 S-methyl-5'-thioadenosine (EC 2.5.1.43)
   enzyme: nicotianamine synthase, encoded by Zm00019ab014950, Zm00019ab051700, Zm00019ab208340, Zm00019ab319030, Zm00019ab382470, Zm00019ab382490, Zm00019ab382580, Zm00019ab382600, Zm00019ab382640

Genes (9): Zm00019ab014950, Zm00019ab051700, Zm00019ab208340, Zm00019ab319030, Zm00019ab382470, Zm00019ab382490, Zm00019ab382580, Zm00019ab382600, Zm00019ab382640

The pathway described above is: L-nicotianamine biosynthesis

Identifier: PWY-5957
Synonyms: NA biosynthesis
Pathway class: Secondary Metabolite Biosynthesis
Evidence in the reference record: experimental
References: PMID 14690510

Summary (from the reference record of this pathway):
L-nicotianamine (NA) is ubiquitous throughout the plant kingdom acting as general chelator and is implicated in the maintenance of Fe homeostasis. Several studies have shown that L-nicotianamine is involved in long distance transport of metal ions and is directly associated with the regulation of metal transfer within cells [PMID 12782722]. L-nicotianamine is present in all plant organs but is never secreted out. Thus, NA has a physiological role in iron-trafficking internally [PMID 10069850]. Studies with transgenic Nicotiana tabacum plants have shown that L-nicotianamine affects flower morphogenesis at very low concentrations, normal flower development requires higher NA concentrations. L-nicotianamine and iron are required for normal flower development [PMID 12782722].
